(R)-pantothenate biosynthesis in Streptomyces mexicanus

Class: Cofactor biosynthesis. Proteins placed by automatic annotation (unreviewed entries).

Sub-pathway: (R)-pantoate from 3-methyl-2-oxobutanoate
Step 1 of 2: 3-methyl-2-oxobutanoate hydroxymethyltransferase (EC 2.1.2.11). Genes: panB (H1R13_21010, A0A7X1I264)
  (6R)-5,10-methylene-5,6,7,8-tetrahydrofolate + 3-methyl-2-oxobutanoate + H2O = 2-dehydropantoate + (6S)-5,6,7,8-tetrahydrofolate [RHEA:11824]
Step 2 of 2: 2-dehydropantoate 2-reductase (EC 1.1.1.169). Genes: H1R13_33725 (A0A7X1I6L7)
  (R)-pantoate + NADP(+) = 2-dehydropantoate + NADPH + H(+) [RHEA:16233]

Sub-pathway: beta-alanine from L-aspartate
Step 1 of 1: aspartate 1-decarboxylase (EC 4.1.1.11). Genes: panD (H1R13_18030, A0A7X1I1K8)
  L-aspartate + H(+) = beta-alanine + CO2 [RHEA:19497]

Sub-pathway: (R)-pantothenate from (R)-pantoate and beta-alanine
Step 1 of 1: pantoate--beta-alanine ligase (AMP-forming) (EC 6.3.2.1). Genes: panC (H1R13_02270, A0A7X1HVT5)
  (R)-pantoate + beta-alanine + ATP = (R)-pantothenate + AMP + diphosphate + H(+) [RHEA:10912]
